# Taurine and hypotaurine metabolism - Acetivibrio clariflavus
KEGG pathway ccl00430
Organism: Acetivibrio clariflavus (Prokaryotes > Bacteria > Clostridia > Acetivibrio)
Projected from a reference pathway through KEGG orthologs, so not all of it need apply to this organism.
Class: Metabolism > Metabolism of other amino acids

## Phosphate acetyltransferase-acetate kinase pathway, acetyl-CoA => acetate (module M00579, complete in this genome)
Step 1: Acetyl-CoA <=> Acetyl phosphate. Acetyl-CoA + Orthophosphate <=> CoA + Acetyl phosphate (R00230, EC 2.3.1.8). Catalysed by phosphate acetyltransferase: Clocl_2524.
Step 2: Acetyl phosphate <=> Acetate. ATP + Acetate <=> ADP + Acetyl phosphate (R00315, EC 2.7.2.1). Catalysed by acetate kinase: Clocl_2523.

## Modules complete in this genome
- Phosphate acetyltransferase-acetate kinase pathway, acetyl-CoA => acetate (M00579)
